A KEGG organism pathway
Organism: Hylobates moloch (silvery gibbon) (Eukaryotes > Animals > Mammals > Primates)
The steps and any description are KEGG's general ones. This genome's genes are matched to them by orthology.

## Interactions and regulation (reference wiring, genes placed by orthology)
  Key: -> activation, -| inhibition, => induced expression, =| repressed expression, --- binding, -+- dissociation, ..> indirect effect, -/- lost interaction, ... state change.
  beta-D-Fructose 2,6-bisphosphate -> PFKM/PFKP/PFKL
  beta-D-Fructose 2,6-bisphosphate -| FBP2/FBP1
  HNF4A => G6PC1/G6PC3/G6PC2; PCK1/PCK2
  LEP -> LEPR
  MAP3K7 -> PRKAA1 group (PRKAA1, PRKAA2, PRKAB2, PRKAB1, PRKAG1, PRKAG3, PRKAG2) (phosphorylation)
  PRKAA1 group -| ELAVL1
  PRKAA1 group -> PFKFB1 group (PFKFB1, PFKFB2, PFKFB3, PFKFB4); EEF2K; PPARGC1A; MLYCD; the complex of TSC1 + TSC2 (phosphorylation)
  PRKAA1 group -| CRTC2; GYS2/GYS1; LIPE; HMGCR; ACACB; ACACA; MTOR/RPTOR/AKT1S1; TBC1D1; CFTR (phosphorylation)
  PRKAA1 group -> CD36 (indirect effect)
  PRKAA1 group -| SREBF1 (indirect effect)
  CRTC2 => PCK1/PCK2; PPARGC1A
  EEF2K -| EEF2
  ELAVL1 -> CCND1; CCNA2/CCNA1
  PPARGC1A ... PPARGC1A
  PPARGC1A => SLC2A4
  TBC1D1 -| RAB2A group (RAB2A, RAB8A, RAB10, RAB11B, RAB14)
  RAB2A group -> SLC2A4
  SREBF1 => FASN/116810414 [FASN]; ACACA; SCD5/SCD
  the complex of TSC1 + TSC2 -| RHEB
  RHEB -> MTOR/RPTOR/AKT1S1
  MTOR/RPTOR/AKT1S1 -> RPS6KB2/RPS6KB1; PPARG
  MTOR/RPTOR/AKT1S1 -| EIF4EBP1; ULK1
  CREB1 group (CREB1, CREB3L4, CREB3, CREB3L1, CREB3L3, CREB3L2, CREB5) --- CRTC2
  ADRA1A -> PRKAA1 group (indirect effect)
  ADIPOR1/ADIPOR2 -> Calcium cation (indirect effect)
  Calcium cation -> CAMKK2
  CAMKK2 -> PRKAA1 group (phosphorylation)
  the complex of STRADA/STRADB/116813299 [STRADB] + CAB39L/CAB39 + STK11 -> PRKAA1 group (phosphorylation)
  NAD+ -> SIRT1
  FOXO1/FOXO3 ... FOXO1/FOXO3
  CIDEA -| PRKAA1 group
  Malonyl-CoA -| CPT1A/CPT1B/CPT1C
  IGF1 -> IGF1R
  IGF1R -> IRS1/IRS2/IRS4
  IRS1/IRS2/IRS4 -> PIK3CB group (PIK3CB, PIK3CA, PIK3CD, PIK3R1, PIK3R3, PIK3R2)
  PIK3CB group -> Phosphatidylinositol-3,4,5-trisphosphate
  INSR -> IRS1/IRS2/IRS4
  AKT3/AKT2/AKT1 -| the complex of TSC1 + TSC2

## Genes
  HMGCR (116462468): 3-hydroxy-3-methylglutaryl-Coenzyme A reductase [K00021; EC 1.1.1.34]
  SCD5 (116466109): stearoyl-CoA desaturase 5 [K00507; EC 1.14.19.1]
  SCD (116485077): stearoyl-CoA desaturase [K00507; EC 1.14.19.1]
  FASN (116483000): fatty acid synthase [K00665; EC 2.3.1.85]
  116810414: LOW QUALITY PROTEIN: fatty acid synthase-like [K00665; EC 2.3.1.85]
  GYS2 (116472766): glycogen [starch] synthase, liver [K00693; EC 2.4.1.11]
  GYS1 (116478223): glycogen [starch] synthase, muscle [K00693; EC 2.4.1.11]
  PFKM (116461895): ATP-dependent 6-phosphofructokinase, muscle type isoform X3 [K00850; EC 2.7.1.11]
  PFKP (116474475): ATP-dependent 6-phosphofructokinase, platelet type [K00850; EC 2.7.1.11]
  PFKL (116482273): ATP-dependent 6-phosphofructokinase, liver type [K00850; EC 2.7.1.11]
  PIK3CB (116462105): phosphatidylinositol 4,5-bisphosphate 3-kinase catalytic subunit beta isoform isoform X1 [K00922; EC 2.7.1.153]
  PIK3CA (116481263): phosphatidylinositol 4,5-bisphosphate 3-kinase catalytic subunit alpha isoform isoform X1 [K00922; EC 2.7.1.153]
  PIK3CD (116812889): phosphatidylinositol 4,5-bisphosphate 3-kinase catalytic subunit delta isoform isoform X1 [K00922; EC 2.7.1.153]
  G6PC1 (116474153): glucose-6-phosphatase catalytic subunit 1 [K01084; EC 3.1.3.9]
  G6PC3 (116474929): glucose-6-phosphatase 3 isoform X1 [K01084; EC 3.1.3.9]
  G6PC2 (116810699): glucose-6-phosphatase 2 isoform X1 [K01084; EC 3.1.3.9]
  PFKFB3 (116467288): 6-phosphofructo-2-kinase/fructose-2, 6-bisphosphatase 3 isoform X1 [K01103; EC 2.7.1.105, 3.1.3.46]
  MLYCD (116470765): malonyl-CoA decarboxylase, mitochondrial [K01578; EC 4.1.1.9]
  PCK1 (116461134): phosphoenolpyruvate carboxykinase, cytosolic [GTP] [K01596; EC 4.1.1.32]
  PCK2 (116484949): phosphoenolpyruvate carboxykinase [GTP], mitochondrial isoform X1 [K01596; EC 4.1.1.32]
  ACACB (116477970): acetyl-CoA carboxylase 2 [K01946; EC 6.4.1.2, 6.3.4.14, 2.1.3.15]
  PIK3R1 (116462749): phosphatidylinositol 3-kinase regulatory subunit alpha isoform X1 [K02649]
  PIK3R3 (116473104): phosphatidylinositol 3-kinase regulatory subunit gamma isoform X2 [K02649]
  PIK3R2 (116478691): phosphatidylinositol 3-kinase regulatory subunit beta [K02649]
  EEF2 (116483668): elongation factor 2 [K03234]
  PPP2R1B (116476925): serine/threonine-protein phosphatase 2A 65 kDa regulatory subunit A beta isoform isoform X2 [K03456]
  PPP2R1A (116478074): serine/threonine-protein phosphatase 2A 65 kDa regulatory subunit A alpha isoform [K03456]
  FBP2 (116475274): fructose-1,6-bisphosphatase isozyme 2 [K03841; EC 3.1.3.11]
  FBP1 (116475275): fructose-1,6-bisphosphatase 1 isoform X1 [K03841; EC 3.1.3.11]
  ADRA1A (116461702): alpha-1A adrenergic receptor [K04135]
  PPP2R2C (116456980): protein phosphatase 2, regulatory subunit B, gamma isoform X2 [K04354]
  PPP2R2A (116462147): serine/threonine-protein phosphatase 2A 55 kDa regulatory subunit B alpha isoform isoform X1 [K04354]
  PPP2R2B (116471675): serine/threonine-protein phosphatase 2A 55 kDa regulatory subunit B beta isoform isoform X1 [K04354]
  PPP2R2D (116481894): serine/threonine-protein phosphatase 2A 55 kDa regulatory subunit B delta isoform isoform X1 [K04354]
  PPP2CB (116461729): serine/threonine-protein phosphatase 2A catalytic subunit beta isoform [K04382; EC 3.1.3.16]
  PPP2CA (116471508): serine/threonine-protein phosphatase 2A catalytic subunit alpha isoform [K04382; EC 3.1.3.16]
  MAP3K7 (116469793): mitogen-activated protein kinase kinase kinase 7 isoform X1 [K04427; EC 2.7.11.25]
  AKT3 (116457903): RAC-gamma serine/threonine-protein kinase isoform X1 [K04456; EC 2.7.11.1]
  AKT2 (116480683): RAC-beta serine/threonine-protein kinase [K04456; EC 2.7.11.1]
  AKT1 (116485139): RAC-alpha serine/threonine-protein kinase isoform X1 [K04456; EC 2.7.11.1]
  CCND1 (116469117): G1/S-specific cyclin-D1 [K04503]
  INSR (116479486): insulin receptor [K04527; EC 2.7.10.1]
  RPS6KB2 (116469076): ribosomal protein S6 kinase beta-2 isoform X1 [K04688; EC 2.7.11.1]
  RPS6KB1 (116474442): ribosomal protein S6 kinase beta-1 isoform X1 [K04688; EC 2.7.11.1]
  CFTR (116810950): cystic fibrosis transmembrane conductance regulator [K05031; EC 5.6.1.6]
  LEPR (116457283): leptin receptor [K05062]
  IGF1R (116482110): insulin-like growth factor 1 receptor isoform X4 [K05087; EC 2.7.10.1]
  LEP (116809673): leptin [K05424]
  IGF1 (116478036): insulin-like growth factor I isoform X1 [K05459]
  CREB1 (116810385): cyclic AMP-responsive element-binding protein 1 isoform X3 [K05870]
  CD36 (116814164): platelet glycoprotein 4 [K06259]
  CCNA2 (116463537): cyclin-A2 [K06627]
  CCNA1 (116467081): cyclin-A1 isoform X1 [K06627]
  IRS2 (116467557): insulin receptor substrate 2 [K07187]
  LIPE (116480602): hormone-sensitive lipase isoform X1 [K07188; EC 3.1.1.79]
  SLC2A4 (116459323): solute carrier family 2, facilitated glucose transporter member 4 [K07191]
  SREBF1 (116483411): sterol regulatory element-binding protein 1 isoform X2 [K07197]
  PRKAA1 (116456560): 5'-AMP-activated protein kinase catalytic subunit alpha-1 isoform X1 [K07198; EC 2.7.11.31]
  PRKAA2 (116458112): 5'-AMP-activated protein kinase catalytic subunit alpha-2 isoform X1 [K07198; EC 2.7.11.31]
  PRKAB2 (116468021): 5'-AMP-activated protein kinase subunit beta-2 isoform X1 [K07199]
  PRKAB1 (116477841): 5'-AMP-activated protein kinase subunit beta-1 [K07199]
  PRKAG1 (116461671): 5'-AMP-activated protein kinase subunit gamma-1 [K07200]
  PRKAG3 (116810283): 5'-AMP-activated protein kinase subunit gamma-3 [K07200]
  PRKAG2 (116814555): 5'-AMP-activated protein kinase subunit gamma-2 isoform X1 [K07200]
  FOXO1 (116467191): forkhead box protein O1 [K07201]
  PPARGC1A (116456631): peroxisome proliferator-activated receptor gamma coactivator 1-alpha isoform X1 [K07202]
  MTOR (116812918): serine/threonine-protein kinase mTOR isoform X1 [K07203; EC 2.7.11.1]
  RPTOR (116483190): regulatory-associated protein of mTOR [K07204]
  EIF4EBP1 (116461880): eukaryotic translation initiation factor 4E-binding protein 1 [K07205]
  TSC1 (116475805): hamartin isoform X1 [K07206]
  TSC2 (116462653): tuberin isoform X1 [K07207]
  RHEB (116814554): GTP-binding protein Rheb [K07208]
  HNF4A (116460837): hepatocyte nuclear factor 4-alpha isoform X5 [K07292]
  ADIPOR1 (116457860): adiponectin receptor protein 1 isoform X1 [K07297]
  ADIPOR2 (116472520): adiponectin receptor protein 2 isoform X2 [K07297]
  STK11 (116483317): serine/threonine-protein kinase STK11 [K07298; EC 2.7.11.1]
  CAMKK2 (116477793): calcium/calmodulin-dependent protein kinase kinase 2 isoform X1 [K07359; EC 2.7.11.17]
  RAB2A (116813262): ras-related protein Rab-2A [K07877]
  RAB14 (116475607): ras-related protein Rab-14 [K07881]
  RAB8A (116478633): ras-related protein Rab-8A [K07901]
  RAB10 (116480436): ras-related protein Rab-10 [K07903]
  RAB11B (116478396): ras-related protein Rab-11B [K07905]
  STRADA (116458741): STE20-related kinase adapter protein alpha [K08271]
  CAB39L (116467275): calcium binding protein 39 [K08272]
  CAB39 (116810101): calcium binding protein 39 [K08272]
  EEF2K (116471125): eukaryotic elongation factor 2 kinase isoform X1 [K08292; EC 2.7.11.20]
  PPARG (116466751): peroxisome proliferator-activated receptor gamma isoform X1 [K08530]
  CPT1A (116469106): carnitine O-palmitoyltransferase 1, liver isoform isoform X1 [K08765; EC 2.3.1.21]
  CREB5 (116812715): cyclic AMP-responsive element-binding protein 5 isoform X5 [K09047]
  CREB3L4 (116469376): cyclic AMP-responsive element-binding protein 3-like protein 4 isoform X1 [K09048]
  CREB3 (116475074): cyclic AMP-responsive element-binding protein 3 [K09048]
  CREB3L1 (116476303): cyclic AMP-responsive element-binding protein 3-like protein 1 [K09048]
  CREB3L3 (116483538): cyclic AMP-responsive element-binding protein 3-like protein 3 isoform X1 [K09048]
  CREB3L2 (116814406): cyclic AMP-responsive element-binding protein 3-like protein 2 [K09048]
  FOXO3 (116470667): forkhead box protein O3 isoform X1 [K09408]
  ACACA (116474552): acetyl-CoA carboxylase 1 isoform X1 [K11262; EC 6.4.1.2, 6.3.4.14, 2.1.3.15]
  SIRT1 (116458587): NAD-dependent protein deacetylase sirtuin-1 isoform X1 [K11411; EC 2.3.1.286]
  PPP2R3A (116461731): serine/threonine-protein phosphatase 2A regulatory subunit B'' subunit alpha isoform X1 [K11583]
  116464141: serine/threonine-protein phosphatase 2A regulatory subunit B'' subunit beta isoform X1 [K11583]
  116464144: serine/threonine-protein phosphatase 2A regulatory subunit B'' subunit beta-like [K11583]
  PPP2R3C (116484616): serine/threonine-protein phosphatase 2A regulatory subunit B'' subunit gamma isoform X1 [K11583]
  PPP2R5C (116456172): serine/threonine-protein phosphatase 2A 56 kDa regulatory subunit gamma isoform isoform X1 [K11584]
  PPP2R5A (116457311): serine/threonine-protein phosphatase 2A 56 kDa regulatory subunit alpha isoform isoform X1 [K11584]
  PPP2R5D (116460459): serine/threonine-protein phosphatase 2A 56 kDa regulatory subunit delta isoform isoform X1 [K11584]
  PPP2R5B (116468973): serine/threonine-protein phosphatase 2A 56 kDa regulatory subunit beta isoform isoform X1 [K11584]
  PPP2R5E (116484668): serine/threonine-protein phosphatase 2A 56 kDa regulatory subunit epsilon isoform [K11584]
  ELAVL1 (116478379): ELAV-like protein 1 [K13088]
  IRS1 (116810145): insulin receptor substrate 1 [K16172]
  AKT1S1 (116478173): proline-rich AKT1 substrate 1 isoform X2 [K16184]
  CRTC2 (116469375): CREB-regulated transcription coactivator 2 isoform X1 [K16333]
  IRS4 (116811948): insulin receptor substrate 4 [K17446]
  STRADB (116810459): STE20-related kinase adapter protein beta [K17532]
  116813299: STE20-related kinase adapter protein beta [K17532]
  TBC1D1 (116457096): TBC1 domain family member 1 isoform X1 [K18341]
  PFKFB1 (116811310): 6-phosphofructo-2-kinase/fructose-2, 6-bisphosphatase 1 isoform X1 [K19028; EC 2.7.1.105, 3.1.3.46]
  PFKFB2 (116457715): 6-phosphofructo-2-kinase/fructose-2, 6-bisphosphatase 2 isoform X2 [K19029; EC 2.7.1.105, 3.1.3.46]
  PFKFB4 (116473505): 6-phosphofructo-2-kinase/fructose-2, 6-bisphosphatase 4 isoform X1 [K19030; EC 2.7.1.105, 3.1.3.46]
  CPT1B (116458992): carnitine O-palmitoyltransferase 1, muscle isoform [K19523; EC 2.3.1.21]
  CPT1C (116478189): carnitine O-palmitoyltransferase 1, brain isoform [K19524; EC 2.3.1.21]
  ULK1 (116477673): serine/threonine-protein kinase ULK1 isoform X1 [K21357; EC 2.7.11.1]
  CIDEA (116468764): cell death activator CIDE-A [K25893]

The pathway described above: AMPK signaling pathway - Hylobates moloch (silvery gibbon)
KEGG pathway hmh04152
Class: Environmental Information Processing > Signal transduction
